Carbohydrate-active enzymes of one genome, by CAZy family (locus or protein name [GenBank protein]).
Glycoside Hydrolases (GH) in 45 proteins; GlycosylTransferases (GT) in 52 proteins; Polysaccharide Lyases (PL) in 2 proteins; Carbohydrate Esterases (CE) in 5 proteins; Carbohydrate-Binding Modules (CBM) in 10 proteins

GH1 (3): DVJ78_09600 [AXH37272.1]; DVJ78_01470 [AXH34269.1]; DVJ78_00290 [AXH34081.1]
GH2 (1): DVJ78_01495 [AXH34271.1]
GH3 (4): DVJ78_06925 [AXH35175.1]; DVJ78_05070 [AXH34864.1]; DVJ78_15730 [AXH36668.1]; DVJ78_05140 [AXH34875.1]
GH5+CBM2 (1): DVJ78_13720 [AXH36339.1]
GH6 (1): DVJ78_07000 [AXH37220.1]
GH13 (7): DVJ78_14670 [AXH37380.1]; DVJ78_06515 [AXH35105.1]; DVJ78_01700 [AXH34304.1]; DVJ78_11935 (TreS) [AXH36027.1]; DVJ78_01465 [AXH34268.1]; DVJ78_03485 [AXH34602.1]; DVJ78_14565 (TreY) [AXH36475.1]
GH15 (3): DVJ78_08725 (fragment) [AXH37254.1]; DVJ78_08855 [AXH35501.1]; DVJ78_11245 [AXH35905.1]
GH16 (1): DVJ78_01055 (fragment) [AXH37064.1]
GH18 (1): DVJ78_07450 [AXH35259.1]
GH29 (1): DVJ78_16435 [AXH36789.1]
GH39 (1): DVJ78_00355 [AXH34093.1]
GH65 (1): DVJ78_00930 [AXH34187.1]
GH76 (1): DVJ78_16840 [AXH36853.1]
GH78 (1): DVJ78_00350 [AXH34092.1]
GH92 (3): DVJ78_18445 [AXH37552.1]; DVJ78_09190 [AXH35558.1]; DVJ78_04650 [AXH34794.1]
GH114 (1): DVJ78_02270 [AXH37106.1]
GH130 (1): DVJ78_02225 [AXH34393.1]
GH154 (1): DVJ78_16460 [AXH36792.1]
GH176 (1): DVJ78_08500 [AXH35446.1]
GH184 (2): DVJ78_18140 [AXH37498.1]; DVJ78_04525 [AXH34771.1]
GHnc (3): DVJ78_10075 [AXH37286.1]; DVJ78_00695 [AXH34151.1]; DVJ78_06495 [AXH35102.1]
GT1 (3): DVJ78_00865 [AXH34180.1]; DVJ78_00385 [AXH34098.1]; DVJ78_03950 [AXH34676.1]
GT2 (19): DVJ78_08055 [AXH37241.1]; DVJ78_07950 [AXH37239.1]; DVJ78_07940 [AXH35345.1]; DVJ78_01855 [AXH34332.1]; DVJ78_08060 [AXH35366.1]; DVJ78_08845 [AXH35499.1]; DVJ78_16530 [AXH36803.1]; DVJ78_07645 [AXH35293.1]; DVJ78_05075 [AXH34865.1]; DVJ78_07995 [AXH35354.1]; DVJ78_04020 [AXH34688.1]; DVJ78_08005 [AXH35356.1]; DVJ78_07235 [AXH35225.1]; DVJ78_13570 (MftF) [AXH36318.1]; DVJ78_08065 [AXH35367.1]; DVJ78_07015 [AXH35186.1]; DVJ78_08050 [AXH35365.1]; DVJ78_12580 [AXH36139.1]; DVJ78_04255 [AXH34725.1]
GT2+GTnc (2): DVJ78_07980 [AXH35351.1]; DVJ78_07930 [AXH35343.1]
GT4 (14): DVJ78_10925 [AXH37307.1]; DVJ78_17965 [AXH37467.1]; DVJ78_07725 [AXH35309.1]; DVJ78_11910 (GlgA) [AXH36022.1]; DVJ78_07230 [AXH35224.1]; DVJ78_11945 [AXH36029.1]; DVJ78_08000 [AXH35355.1]; DVJ78_02605 [AXH34455.1]; DVJ78_01835 (fragment) [AXH37093.1]; DVJ78_07910 [AXH35339.1]; DVJ78_07240 (fragment) [AXH35226.1]; DVJ78_07260 [AXH35230.1]; DVJ78_00390 [AXH34099.1]; DVJ78_07925 [AXH35342.1]
GT11 (1): DVJ78_07215 [AXH35221.1]
GT20 (1): DVJ78_08445 [AXH37245.1]
GT28 (1): DVJ78_12935 [AXH36204.1]
GT35 (1): DVJ78_14665 [AXH36492.1]
GT39 (1): DVJ78_14970 [AXH37387.1]
GT51 (2): DVJ78_05970 [AXH35021.1]; DVJ78_07530 [AXH35274.1]
GT119 (3): DVJ78_12940 (FtsW) [AXH36205.1]; DVJ78_03555 (FtsW) [AXH34616.1]; DVJ78_02405 [AXH34422.1]
GTnc (2): DVJ78_06895 [AXH35169.1]; DVJ78_08095 [AXH35373.1]
PL31 (1): DVJ78_04025 (fragment) [AXH34689.1]
PL33 (1): DVJ78_16450 [AXH36791.1]
CE4 (1): DVJ78_17800 [AXH37023.1]
CE7 (1): DVJ78_04900 [AXH34836.1]
CE9 (1): DVJ78_15760 (NagA) [AXH36672.1]
CE14 (1): DVJ78_09650 (McA) [AXH35635.1]
CEnc (1): DVJ78_02600 [AXH37113.1]
CBM32+CBM11+CBM11+GH3 (1): DVJ78_02055 [AXH34364.1]
CBM32+CBM32 (1): DVJ78_02060 [AXH34365.1]
CBM32+GH92+CBMnc (1): DVJ78_04070 [AXH37154.1]
CBM48+GH13 (4): DVJ78_14570 (TreZ) [AXH37377.1]; DVJ78_14560 (GlgX) [AXH36474.1]; DVJ78_14675 [AXH36493.1]; DVJ78_14650 (GlgX) [AXH36489.1]

The entry described above is Humibacter sp. BT305.